Organism: Manihot esculenta
Source: PlantRegMap
Method: promoter scan with the factor's binding motif, no further support

Genes with the motif in their promoter (1146):
Manes.01G017600, Manes.01G019500, Manes.01G020100, Manes.01G022300, Manes.01G022400, Manes.01G023900, Manes.01G030100, Manes.01G033100, Manes.01G034800, Manes.01G036300, Manes.01G037300, Manes.01G041200, Manes.01G042200, Manes.01G043100, Manes.01G043200, Manes.01G046200, Manes.01G050300, Manes.01G054100, Manes.01G055000, Manes.01G055700, Manes.01G060400, Manes.01G062200, Manes.01G066300, Manes.01G068700, Manes.01G071400,
Manes.01G074600, Manes.01G076900, Manes.01G077100, Manes.01G083700, Manes.01G084600, Manes.01G084800, Manes.01G086100, Manes.01G086900, Manes.01G087000, Manes.01G097600, Manes.01G098200, Manes.01G101000, Manes.01G101100, Manes.01G101700, Manes.01G102900, Manes.01G103900, Manes.01G104300, Manes.01G107300, Manes.01G111700, Manes.01G112200, Manes.01G113100, Manes.01G117800, Manes.01G123100, Manes.01G124200, Manes.01G124300,
Manes.01G127000, Manes.01G127600, Manes.01G142800, Manes.01G143100, Manes.01G144800, Manes.01G147900, Manes.01G149100, Manes.01G150300, Manes.01G152100, Manes.01G152600, Manes.01G159600, Manes.01G160300, Manes.01G165300, Manes.01G172400, Manes.01G175500, Manes.01G176600, Manes.01G177300, Manes.01G181500, Manes.01G181700, Manes.01G182300, Manes.01G183500, Manes.01G184300, Manes.01G185300, Manes.01G185600, Manes.01G187800,
Manes.01G188100, Manes.01G189100, Manes.01G190000, Manes.01G190100, Manes.01G192300, Manes.01G193200, Manes.01G202300, Manes.01G202700, Manes.01G205900, Manes.01G206500, Manes.01G209500, Manes.01G216200, Manes.01G218100, Manes.01G219600, Manes.01G220400, Manes.01G221200, Manes.01G222900, Manes.01G224500, Manes.01G226000, Manes.01G226600, Manes.01G241700, Manes.01G242300, Manes.01G244700, Manes.01G245300, Manes.01G248500,
Manes.01G249200, Manes.01G249600, Manes.01G249800, Manes.01G250800, Manes.01G252600, Manes.01G253500, Manes.01G254800, Manes.01G256400, Manes.01G259700, Manes.01G260200, Manes.01G260800, Manes.01G261200, Manes.01G274600, Manes.02G001100, Manes.02G003400, Manes.02G009300, Manes.02G010400, Manes.02G010500, Manes.02G011000, Manes.02G013800, Manes.02G014900, Manes.02G016500, Manes.02G022900, Manes.02G024800, Manes.02G024900,
Manes.02G026500, Manes.02G034200, Manes.02G034500, Manes.02G042100, Manes.02G044000, Manes.02G047600, Manes.02G053400, Manes.02G055400, Manes.02G058600, Manes.02G060300, Manes.02G062700, Manes.02G064500, Manes.02G069700, Manes.02G070500, Manes.02G076500, Manes.02G081600, Manes.02G084200, Manes.02G087400, Manes.02G089100, Manes.02G091300, Manes.02G092400, Manes.02G092500, Manes.02G100900, Manes.02G101200, Manes.02G108000,
Manes.02G113300, Manes.02G117200, Manes.02G117500, Manes.02G118000, Manes.02G120300, Manes.02G120700, Manes.02G121100, Manes.02G122500, Manes.02G125200, Manes.02G131400, Manes.02G131800, Manes.02G132800, Manes.02G136200, Manes.02G140400, Manes.02G141600, Manes.02G144800, Manes.02G148800, Manes.02G149300, Manes.02G156600, Manes.02G162300, Manes.02G169500, Manes.02G172600, Manes.02G176400, Manes.02G176900, Manes.02G177600,
Manes.02G182600, Manes.02G182700, Manes.02G183100, Manes.02G183900, Manes.02G186400, Manes.02G190300, Manes.02G193300, Manes.02G197100, Manes.02G200100, Manes.02G204300, Manes.03G000500, Manes.03G004000, Manes.03G005600, Manes.03G008700, Manes.03G009900, Manes.03G013100, Manes.03G013300, Manes.03G019400, Manes.03G026900, Manes.03G028100, Manes.03G028900, Manes.03G029200, Manes.03G029900, Manes.03G031800, Manes.03G031900,
Manes.03G033800, Manes.03G035500, Manes.03G036900, Manes.03G037800, Manes.03G038100, Manes.03G051600, Manes.03G054000, Manes.03G055500, Manes.03G072100, Manes.03G073400, Manes.03G077100, Manes.03G089800, Manes.03G091500, Manes.03G092900, Manes.03G099700, Manes.03G101800, Manes.03G101900, Manes.03G109300, Manes.03G113600, Manes.03G114000, Manes.03G114300, Manes.03G116000, Manes.03G116900, Manes.03G117900, Manes.03G120400,
Manes.03G124400, Manes.03G124500, Manes.03G127900, Manes.03G129200, Manes.03G132900, Manes.03G134700, Manes.03G136000, Manes.03G136500, Manes.03G143500, Manes.03G144500, Manes.03G145400, Manes.03G150300, Manes.03G150800, Manes.03G150900, Manes.03G151200, Manes.03G151700, Manes.03G151900, Manes.03G154600, Manes.03G155800, Manes.03G157700, Manes.03G159200, Manes.03G161400, Manes.03G162400, Manes.03G162600, Manes.03G171000,
Manes.03G171500, Manes.03G173600, Manes.03G176300, Manes.03G181700, Manes.03G185100, Manes.03G186500, Manes.03G186800, Manes.03G194000, Manes.03G195300, Manes.03G207200, Manes.03G207600, Manes.03G208400, Manes.04G000500, Manes.04G009100, Manes.04G009500, Manes.04G010600, Manes.04G011600, Manes.04G015500, Manes.04G020400, Manes.04G026300, Manes.04G026800, Manes.04G027200, Manes.04G027500, Manes.04G037100, Manes.04G037400,
Manes.04G042100, Manes.04G047300, Manes.04G049900, Manes.04G050800, Manes.04G062700, Manes.04G064300, Manes.04G065200, Manes.04G068700, Manes.04G069400, Manes.04G070200, Manes.04G071600, Manes.04G072100, Manes.04G075000, Manes.04G076000, Manes.04G083600, Manes.04G094700, Manes.04G098600, Manes.04G105100, Manes.04G108600, Manes.04G113200, Manes.04G113900, Manes.04G115000, Manes.04G118600, Manes.04G118800, Manes.04G120700,
Manes.04G135100, Manes.04G136600, Manes.04G141200, Manes.04G142900, Manes.04G151300, Manes.04G152000, Manes.04G153700, Manes.04G154500, Manes.04G157200, Manes.04G163100, Manes.04G164400, Manes.05G001900, Manes.05G006000, Manes.05G011300, Manes.05G012400, Manes.05G012500, Manes.05G014800, Manes.05G015200, Manes.05G021900, Manes.05G022600, Manes.05G026900, Manes.05G027900, Manes.05G028300, Manes.05G030100, Manes.05G031000,
Manes.05G031100, Manes.05G034100, Manes.05G035200, Manes.05G037400, Manes.05G037900, Manes.05G038000, Manes.05G041800, Manes.05G043900, Manes.05G048700, Manes.05G054400, Manes.05G058700, Manes.05G058800, Manes.05G059000, Manes.05G063900, Manes.05G071600, Manes.05G073600, Manes.05G074700, Manes.05G076900, Manes.05G078100, Manes.05G080100, Manes.05G080500, Manes.05G080600, Manes.05G083100, Manes.05G083800, Manes.05G084200,
Manes.05G085200, Manes.05G088700, Manes.05G090100, Manes.05G091600, Manes.05G094400, Manes.05G094800, Manes.05G096800, Manes.05G098800, Manes.05G107000, Manes.05G108500, Manes.05G109900, Manes.05G110800, Manes.05G116400, Manes.05G117500, Manes.05G128600, Manes.05G130400, Manes.05G136500, Manes.05G137500, Manes.05G138200, Manes.05G143400, Manes.05G144900, Manes.05G145700, Manes.05G146600, Manes.05G147800, Manes.05G153300,
Manes.05G162900, Manes.05G164300, Manes.05G165900, Manes.05G169300, Manes.05G172100, Manes.05G176400, Manes.05G176800, Manes.05G178200, Manes.05G178600, Manes.05G181400, Manes.05G183100, Manes.05G184700, Manes.05G190900, Manes.05G194300, Manes.05G198600, Manes.05G201600, Manes.05G206700, Manes.05G208200, Manes.06G002700, Manes.06G003200, Manes.06G003600, Manes.06G004000, Manes.06G010100, Manes.06G010600, Manes.06G011400,
Manes.06G020200, Manes.06G020700, Manes.06G023000, Manes.06G024900, Manes.06G025700, Manes.06G028300, Manes.06G031800, Manes.06G047200, Manes.06G056000, Manes.06G057500, Manes.06G061300, Manes.06G062700, Manes.06G065800, Manes.06G068400, Manes.06G074000, Manes.06G078100, Manes.06G078200, Manes.06G080300, Manes.06G082800, Manes.06G084000, Manes.06G086700, Manes.06G087100, Manes.06G090300, Manes.06G090800, Manes.06G098800,
Manes.06G099800, Manes.06G103400, Manes.06G109200, Manes.06G109700, Manes.06G110900, Manes.06G117000, Manes.06G117100, Manes.06G119800, Manes.06G122300, Manes.06G122700, Manes.06G129100, Manes.06G130100, Manes.06G130800, Manes.06G133400, Manes.06G135200, Manes.06G135800, Manes.06G135900, Manes.06G137900, Manes.06G143700, Manes.06G145000, Manes.06G148600, Manes.06G149400, Manes.06G150500, Manes.06G150600, Manes.06G153100,
Manes.06G161200, Manes.06G162900, Manes.06G164600, Manes.06G175100, Manes.06G176100, Manes.06G177500, Manes.06G179000, Manes.07G000100, Manes.07G000700, Manes.07G007100, Manes.07G010600, Manes.07G012300, Manes.07G021000, Manes.07G021600, Manes.07G021700, Manes.07G023000, Manes.07G034500, Manes.07G056300, Manes.07G062200, Manes.07G069600, Manes.07G072800, Manes.07G077000, Manes.07G079000, Manes.07G079100, Manes.07G079200,
Manes.07G079400, Manes.07G079600, Manes.07G079700, Manes.07G079900, Manes.07G080200, Manes.07G101500, Manes.07G104900, Manes.07G117300, Manes.07G122000, Manes.07G130900, Manes.07G134500, Manes.07G136500, Manes.07G138100, Manes.07G141000, Manes.07G143300, Manes.08G000200, Manes.08G001400, Manes.08G001600, Manes.08G004700, Manes.08G006900, Manes.08G007800, Manes.08G011800, Manes.08G016000, Manes.08G017600, Manes.08G018000,
Manes.08G018600, Manes.08G018800, Manes.08G019800, Manes.08G022000, Manes.08G022500, Manes.08G023200, Manes.08G023800, Manes.08G025200, Manes.08G031900, Manes.08G032000, Manes.08G037400, Manes.08G043500, Manes.08G045700, Manes.08G048100, Manes.08G050600, Manes.08G058900, Manes.08G063100, Manes.08G067300, Manes.08G067500, Manes.08G068600, Manes.08G080200, Manes.08G080400, Manes.08G080500, Manes.08G082500, Manes.08G086900,
Manes.08G089000, Manes.08G091400, Manes.08G096900, Manes.08G105200, Manes.08G111600, Manes.08G112000, Manes.08G112600, Manes.08G113300, Manes.08G114700, Manes.08G115000, Manes.08G116900, Manes.08G120200, Manes.08G120300, Manes.08G120500, Manes.08G121700, Manes.08G122800, Manes.08G133400, Manes.08G135700, Manes.08G135800, Manes.08G139600, Manes.08G148200, Manes.08G150900, Manes.08G156800, Manes.08G156900, Manes.08G160900,
Manes.08G161100, Manes.08G162700, Manes.08G162800, Manes.08G167400, Manes.08G170600, Manes.08G171300, Manes.08G173400, Manes.08G173500, Manes.08G174300, Manes.09G006000, Manes.09G008300, Manes.09G009000, Manes.09G009200, Manes.09G010600, Manes.09G014100, Manes.09G016600, Manes.09G019000, Manes.09G021500, Manes.09G023700, Manes.09G034800, Manes.09G036200, Manes.09G039400, Manes.09G040100, Manes.09G042100, Manes.09G042800,
Manes.09G047400, Manes.09G047600, Manes.09G048200, Manes.09G057400, Manes.09G061100, Manes.09G061300, Manes.09G065200, Manes.09G068700, Manes.09G070900, Manes.09G071000, Manes.09G082100, Manes.09G088900, Manes.09G089000, Manes.09G089900, Manes.09G090500, Manes.09G090600, Manes.09G092900, Manes.09G094800, Manes.09G095000, Manes.09G095600, Manes.09G097500, Manes.09G099100, Manes.09G101600, Manes.09G101700, Manes.09G103100,
Manes.09G104300, Manes.09G107600, Manes.09G113300, Manes.09G113500, Manes.09G114700, Manes.09G118400, Manes.09G124700, Manes.09G129100, Manes.09G129200, Manes.09G129500, Manes.09G131600, Manes.09G143500, Manes.09G147700, Manes.09G168000, Manes.09G171100, Manes.09G174900, Manes.09G175400, Manes.09G178300, Manes.09G181700, Manes.09G182200, Manes.09G183500, Manes.09G184800, Manes.09G186900, Manes.09G187700, Manes.09G187900,
Manes.10G000300, Manes.10G001300, Manes.10G003000, Manes.10G005400, Manes.10G007200, Manes.10G012200, Manes.10G012700, Manes.10G014200, Manes.10G020500, Manes.10G020600, Manes.10G022000, Manes.10G023200, Manes.10G023600, Manes.10G027700, Manes.10G034700, Manes.10G039000, Manes.10G054600, Manes.10G067700, Manes.10G075600, Manes.10G077600, Manes.10G081100, Manes.10G097500, Manes.10G097800, Manes.10G098000, Manes.10G115800,
Manes.10G119800, Manes.10G127400, Manes.10G128000, Manes.10G141300, Manes.10G146900, Manes.10G149000, Manes.10G151600, Manes.10G152200, Manes.10G152300, Manes.10G152600, Manes.11G000900, Manes.11G003200, Manes.11G008700, Manes.11G011400, Manes.11G011500, Manes.11G017400, Manes.11G018400, Manes.11G018600, Manes.11G022600, Manes.11G027800, Manes.11G029500, Manes.11G035000, Manes.11G036600, Manes.11G038900, Manes.11G045700,
Manes.11G045800, Manes.11G051200, Manes.11G052000, Manes.11G054100, Manes.11G056900, Manes.11G058800, Manes.11G061800, Manes.11G065100, Manes.11G067000, Manes.11G068900, Manes.11G069400, Manes.11G071400, Manes.11G073200, Manes.11G082000, Manes.11G082600, Manes.11G084600, Manes.11G089500, Manes.11G089600, Manes.11G090900, Manes.11G100600, Manes.11G102400, Manes.11G103900, Manes.11G108800, Manes.11G113400, Manes.11G114900,
Manes.11G116900, Manes.11G117700, Manes.11G119700, Manes.11G120200, Manes.11G120300, Manes.11G127800, Manes.11G129500, Manes.11G132300, Manes.11G137100, Manes.11G139600, Manes.11G140900, Manes.11G144400, Manes.11G146400, Manes.11G153300, Manes.11G156800, Manes.11G160000, Manes.11G160900, Manes.11G163400, Manes.12G004100, Manes.12G008300, Manes.12G015700, Manes.12G019700, Manes.12G020000, Manes.12G023500, Manes.12G023700,
Manes.12G024400, Manes.12G028600, Manes.12G028800, Manes.12G035600, Manes.12G041500, Manes.12G046200, Manes.12G048100, Manes.12G051200, Manes.12G052000, Manes.12G072000, Manes.12G073200, Manes.12G075900, Manes.12G076800, Manes.12G080500, Manes.12G081900, Manes.12G087700, Manes.12G094000, Manes.12G095700, Manes.12G097200, Manes.12G103100, Manes.12G104100, Manes.12G108500, Manes.12G110300, Manes.12G113300, Manes.12G114300,
Manes.12G119000, Manes.12G119100, Manes.12G119700, Manes.12G126200, Manes.12G126300, Manes.12G126900, Manes.12G130200, Manes.12G130600, Manes.12G132500, Manes.12G133500, Manes.12G133700, Manes.12G134800, Manes.12G135600, Manes.12G136700, Manes.12G137000, Manes.12G137800, Manes.12G141500, Manes.12G141800, Manes.12G143100, Manes.13G001500, Manes.13G001600, Manes.13G002500, Manes.13G008800, Manes.13G010000, Manes.13G015200,
Manes.13G019500, Manes.13G020400, Manes.13G022600, Manes.13G027700, Manes.13G038500, Manes.13G041000, Manes.13G044300, Manes.13G049000, Manes.13G051300, Manes.13G052700, Manes.13G053200, Manes.13G053700, Manes.13G054800, Manes.13G060100, Manes.13G060600, Manes.13G063900, Manes.13G066800, Manes.13G070400, Manes.13G070800, Manes.13G070900, Manes.13G071500, Manes.13G073200, Manes.13G076000, Manes.13G076800, Manes.13G078500,
Manes.13G078600, Manes.13G081400, Manes.13G082400, Manes.13G084100, Manes.13G084800, Manes.13G088600, Manes.13G091300, Manes.13G091400, Manes.13G093100, Manes.13G095300, Manes.13G097800, Manes.13G103500, Manes.13G105700, Manes.13G105800, Manes.13G106600, Manes.13G113200, Manes.13G116500, Manes.13G116900, Manes.13G121000, Manes.13G123500, Manes.13G125200, Manes.13G127600, Manes.13G131500, Manes.13G132100, Manes.13G132200,
Manes.13G132500, Manes.13G132700, Manes.13G133200, Manes.13G135600, Manes.13G136400, Manes.13G136500, Manes.13G136700, Manes.13G139000, Manes.13G147700, Manes.13G153900, Manes.14G001100, Manes.14G001200, Manes.14G002500, Manes.14G009500, Manes.14G012300, Manes.14G016300, Manes.14G018500, Manes.14G024500, Manes.14G025500, Manes.14G027100, Manes.14G029000, Manes.14G032300, Manes.14G035500, Manes.14G035900, Manes.14G036100,
Manes.14G036400, Manes.14G037500, Manes.14G039700, Manes.14G040300, Manes.14G040800, Manes.14G043600, Manes.14G052700, Manes.14G054300, Manes.14G056500, Manes.14G059400, Manes.14G061500, Manes.14G066500, Manes.14G070500, Manes.14G080000, Manes.14G089400, Manes.14G089500, Manes.14G092300, Manes.14G092900, Manes.14G096300, Manes.14G100400, Manes.14G112200, Manes.14G113500, Manes.14G114200, Manes.14G115400, Manes.14G121000,
Manes.14G124200, Manes.14G126700, Manes.14G127600, Manes.14G128000, Manes.14G130100, Manes.14G130200, Manes.14G131600, Manes.14G132600, Manes.14G133700, Manes.14G135000, Manes.14G135100, Manes.14G136100, Manes.14G136600, Manes.14G138400, Manes.14G138500, Manes.14G148200, Manes.14G156700, Manes.14G158200, Manes.14G158400, Manes.14G165500, Manes.14G166800, Manes.14G170000, Manes.14G170400, Manes.14G170600, Manes.14G171800,
Manes.14G172400, Manes.15G006400, Manes.15G008600, Manes.15G013500, Manes.15G016600, Manes.15G017000, Manes.15G021600, Manes.15G022900, Manes.15G024100, Manes.15G025400, Manes.15G025500, Manes.15G027300, Manes.15G027900, Manes.15G034500, Manes.15G034700, Manes.15G037800, Manes.15G039500, Manes.15G039700, Manes.15G044000, Manes.15G045600, Manes.15G047300, Manes.15G050400, Manes.15G050500, Manes.15G050600, Manes.15G051100,
Manes.15G056200, Manes.15G056600, Manes.15G057400, Manes.15G057500, Manes.15G057600, Manes.15G057900, Manes.15G060400, Manes.15G066200, Manes.15G066300, Manes.15G069000, Manes.15G071600, Manes.15G072800, Manes.15G072900, Manes.15G080500, Manes.15G081200, Manes.15G082000, Manes.15G083300, Manes.15G086600, Manes.15G087800, Manes.15G093600, Manes.15G096500, Manes.15G107100, Manes.15G110900, Manes.15G112200, Manes.15G115400,
Manes.15G116500, Manes.15G116800, Manes.15G116900, Manes.15G117500, Manes.15G126000, Manes.15G127900, Manes.15G128600, Manes.15G128900, Manes.15G138600, Manes.15G148200, Manes.15G149700, Manes.15G150800, Manes.15G152600, Manes.15G155500, Manes.15G158200, Manes.15G159100, Manes.15G161500, Manes.15G163300, Manes.15G164000, Manes.15G171600, Manes.15G172100, Manes.15G174600, Manes.15G180400, Manes.15G184800, Manes.15G185100,
Manes.15G186900, Manes.16G001500, Manes.16G002400, Manes.16G003000, Manes.16G004500, Manes.16G005800, Manes.16G006100, Manes.16G007800, Manes.16G011400, Manes.16G012500, Manes.16G017900, Manes.16G019800, Manes.16G020900, Manes.16G021000, Manes.16G023600, Manes.16G023800, Manes.16G026900, Manes.16G028500, Manes.16G029200, Manes.16G030700, Manes.16G031900, Manes.16G041900, Manes.16G062800, Manes.16G065100, Manes.16G068300,
Manes.16G072000, Manes.16G076300, Manes.16G076400, Manes.16G081400, Manes.16G081600, Manes.16G083400, Manes.16G085900, Manes.16G086900, Manes.16G088300, Manes.16G090900, Manes.16G091900, Manes.16G097100, Manes.16G098100, Manes.16G099600, Manes.16G099700, Manes.16G100400, Manes.16G101200, Manes.16G101500, Manes.16G103000, Manes.16G103600, Manes.16G105800, Manes.16G108500, Manes.16G109200, Manes.16G112900, Manes.16G116400,
Manes.16G123400, Manes.16G126800, Manes.16G131700, Manes.16G133200, Manes.16G134900, Manes.16G135000, Manes.16G136700, Manes.16G136800, Manes.17G002000, Manes.17G005400, Manes.17G006200, Manes.17G017400, Manes.17G021900, Manes.17G024000, Manes.17G024300, Manes.17G025700, Manes.17G027300, Manes.17G027700, Manes.17G028200, Manes.17G029100, Manes.17G036800, Manes.17G037300, Manes.17G047100, Manes.17G047600, Manes.17G047900,
Manes.17G048500, Manes.17G049200, Manes.17G053200, Manes.17G055100, Manes.17G055700, Manes.17G061900, Manes.17G066800, Manes.17G066900, Manes.17G070400, Manes.17G073800, Manes.17G075200, Manes.17G076600, Manes.17G078200, Manes.17G080000, Manes.17G083500, Manes.17G085400, Manes.17G088500, Manes.17G097600, Manes.17G100500, Manes.17G104300, Manes.17G108500, Manes.17G113900, Manes.17G114000, Manes.17G115400, Manes.17G116600,
Manes.17G119900, Manes.17G123400, Manes.17G123600, Manes.18G000700, Manes.18G000800, Manes.18G001000, Manes.18G007000, Manes.18G008000, Manes.18G013200, Manes.18G015900, Manes.18G020300, Manes.18G022200, Manes.18G024200, Manes.18G035100, Manes.18G036100, Manes.18G037000, Manes.18G037500, Manes.18G040700, Manes.18G041000, Manes.18G041100, Manes.18G042800, Manes.18G048200, Manes.18G048400, Manes.18G049000, Manes.18G062400,
Manes.18G062500, Manes.18G063100, Manes.18G065700, Manes.18G074900, Manes.18G077800, Manes.18G078600, Manes.18G079200, Manes.18G082100, Manes.18G083600, Manes.18G085000, Manes.18G089100, Manes.18G089200, Manes.18G089300, Manes.18G095300, Manes.18G095400, Manes.18G101000, Manes.18G102900, Manes.18G104000, Manes.18G110800, Manes.18G114500, Manes.18G119700, Manes.18G144300, Manes.S002100, Manes.S004900, Manes.S010700,
Manes.S018700, Manes.S025000, Manes.S037700, Manes.S039800, Manes.S039900, Manes.S040200, Manes.S050000, Manes.S056600, Manes.S072900, Manes.S073700, Manes.S075400, Manes.S078900, Manes.S080400, Manes.S093400, Manes.S096800, Manes.S100200, Manes.S101400, Manes.S107600, Manes.S110100, Manes.S112200, Manes.S113400

Regulon: Manes.12G104100 targets
